EMBL GEMs Salinicola socius SMB35: Lipopolysaccharide Biosynthesis / Recycling
Organism: Salinicola socius SMB35
58 reactions and 27 genes.
The model file names no subsystems; reactions are grouped by the subsystem or pathway that their identifiers have in BiGG, VMH, KEGG or MetaCyc, so a group may be only a fragment of its pathway.

1. 3-deoxy -D-manno-octulosonic -acid 8-phosphate synthase (KDOPS), EC 2.5.1.55
   D-Arabinose 5-phosphate + H2O + Phosphoenolpyruvate → 3-Deoxy-D-manno-octulosonate 8-phosphate + Phosphate  (cytosol)
   Genes: WP_075571011.1

2. 3-deoxy-manno-octulosonate-8-phosphatase (KDOPP), EC 3.1.3.45
   H2O + 3-Deoxy-D-manno-octulosonate 8-phosphate → 3-Deoxy-D-manno-2-octulosonate + Phosphate  (cytosol)
   Genes: WP_075571012.1

3. 3-deoxy-manno-octulosonate cytidylyltransferase (KDOCT2), EC 2.7.7.38
   CTP + 3-Deoxy-D-manno-2-octulosonate → CMP-3-deoxy-D-manno-octulosonate + Diphosphate  (cytosol)
   Genes: WP_075570642.1

4. 3-deoxy-D-manno-octulosonic acid transferase (MOAT), EC 2.4.99.12
   CMP-3-deoxy-D-manno-octulosonate + 2,3,2'3'-Tetrakis(beta-hydroxymyristoyl)-D-glucosaminyl-1,6-beta-D-glucosamine 1,4'-bisphosphate → CMP + H+ + KDO-lipid IV(A)  (cytosol)
   Genes: WP_075570096.1

5. 3-deoxy-D-manno-octulosonic acid transferase (MOAT2), EC 2.4.99.13
   CMP-3-deoxy-D-manno-octulosonate + KDO-lipid IV(A) → CMP + H+ + KDO(2)-lipid IV(A)  (cytosol)
   Genes: WP_075570096.1

6. Endotoxin Synthesis (lauroyl transferase) (EDTXS1), EC 2.3.1.241
   Dodecanoyl-ACP (n-C12:0ACP) + KDO(2)-lipid IV(A) → Acyl carrier protein + KDO(2)-lipid IV(A) with laurate  (cytosol)
   Genes: WP_075571245.1

7. UDP-N-acetylglucosamine acyltransferase (UAGAAT), EC 2.3.1.129
   (R)-3-Hydroxytetradecanoyl-[acyl-carrier protein] + UDP-N-acetyl-D-glucosamine ⇌ Acyl carrier protein + UDP-3-O-(3-hydroxytetradecanoyl)-N-acetylglucosamine  (cytosol)
   Genes: WP_075568165.1 or (WP_071233058.1 and WP_075568165.1)

8. UDP-3-O-acetylglucosamine deacetylase (UHGADA), EC 3.5.1.108
   H2O + UDP-3-O-(3-hydroxytetradecanoyl)-N-acetylglucosamine → Acetate + UDP-3-O-(3-hydroxytetradecanoyl)-D-glucosamine  (cytosol)
   Genes: WP_075570563.1

9. UDP-3-O-(3-hydroxymyristoyl)glucosamine acyltransferase (U23GAAT), EC 2.3.1.191
   (R)-3-Hydroxytetradecanoyl-[acyl-carrier protein] + UDP-3-O-(3-hydroxytetradecanoyl)-D-glucosamine → Acyl carrier protein + H+ + UDP-2,3-bis(3-hydroxytetradecanoyl)glucosamine  (cytosol)
   Genes: WP_075568167.1

10. Lipid A disaccaride synthase (LPADSS), EC 2.4.1.182
   2,3-Bis(3-hydroxytetradecanoyl)-beta-D-glucosaminyl 1-phosphate + UDP-2,3-bis(3-hydroxytetradecanoyl)glucosamine → H+ + Lipid A Disaccharide + UDP  (cytosol)
   Genes: WP_075568164.1

11. Tetraacyldisaccharide 4'kinase (TDSK), EC 2.7.1.130
   ATP + Lipid A Disaccharide → ADP + H+ + 2,3,2'3'-Tetrakis(beta-hydroxymyristoyl)-D-glucosaminyl-1,6-beta-D-glucosamine 1,4'-bisphosphate  (cytosol)
   Genes: WP_075570644.1

12. UDP-sugar hydrolase (USHD), EC 3.6.1.54
   H2O + UDP-2,3-bis(3-hydroxytetradecanoyl)glucosamine → 2 H+ + 2,3-Bis(3-hydroxytetradecanoyl)-beta-D-glucosaminyl 1-phosphate + UMP  (cytosol)
   Genes: WP_075570175.1

13. Endotoxin Synthesis (myristoyl transferase) (EDTXS2), EC 2.3.1.243
   KDO(2)-lipid IV(A) with laurate + Myristoyl-ACP (n-C14:0ACP) → Acyl carrier protein + KDO(2)-lipid (A)  (cytosol)

14. Heptosyltransferase I (LPS core synthesis) (HEPT1), EC 2.4
   ADP-L-glycero-D-manno-heptose + KDO(2)-lipid (A) → ADP + H+ + Heptosyl-kdo2-lipidA  (cytosol)

15. Heptosyltransferase II (LPS core synthesis) (HEPT2), EC 2
   ADP-L-glycero-D-manno-heptose + Heptosyl-kdo2-lipidA → ADP + H+ + Heptosyl-heptosyl-kdo2-lipidA  (cytosol)
   Genes: WP_075570081.1 or WP_075570094.1

16. Glucosyltransferase (LPS core synthesis) (glucosyl-(1->4Hep1)-heptosyl-(1->3)-heptosyl-(1->5)-kdo2-lipidA) (GLCTR4)
   Heptosyl-heptosyl-kdo2-lipidA + UDPglucose → H+ + UDP + Glucosyl-heptosyl-heptosyl-kdo2-lipidA  (cytosol)
   Genes: WP_075570088.1

17. Heptosyltransferase (LPS core synthesis) (heptosyl-(1->3Hep2)-glucosyl-(1->4Hep1)-heptosyl-(1->3)-heptosyl-(1->5)-kdo2-lipidA) (HEPT5)
   ADP-L-glycero-D-manno-heptose + Glucosyl-heptosyl-heptosyl-kdo2-lipidA → ADP + H+ + Heptosyl-glucosyl-heptosyl-heptosyl-kdo2-lipidA  (cytosol)

18. Geobacter metallireucens modelified lipid A transport via ABC system (periplasm) (GM1LIPAabcpp)
   ATP [cytosol] + H2O [cytosol] + Heptosyl-glucosyl-heptosyl-heptosyl-kdo2-lipidA [cytosol] → ADP [cytosol] + H+ [cytosol] + Phosphate [cytosol] + Heptosyl-glucosyl-heptosyl-heptosyl-kdo2-lipidA [periplasm]
   Genes: WP_075568454.1

19. 4-amino-4-deoxy-L-arabinotransferase (LPS lipid A modification, periplasmic face of membrane)) (LA4NTGM1pp)
   Undecaprenyl phosphate-4-amino-4-deoxy-L-arabinose + Heptosyl-glucosyl-heptosyl-heptosyl-kdo2-lipidA → Undecaprenyl phosphate + 4-Amino-4-deoxy-L-arabinose modified core oligosaccharide lipid A (G. metallireducens, variant 1)  (periplasm)
   Genes: WP_075569101.1

20. G. metallireducens core lipid A transport via ABC system (periplasm to extracellular) (GM1LIPAabctex)
   ATP [cytosol] + H2O [cytosol] + 4-Amino-4-deoxy-L-arabinose modified core oligosaccharide lipid A (G. metallireducens, variant 1) [periplasm] → ADP [cytosol] + H+ [cytosol] + Phosphate [cytosol] + 4-Amino-4-deoxy-L-arabinose modified core oligosaccharide lipid A (G. metallireducens, variant 1) [extracellular space]

21. Undecaprenyl phosphate transport (cytoplasm to periplasm) (UDCPPtppi)
   Undecaprenyl phosphate [periplasm] → Undecaprenyl phosphate [cytosol]

22. LPS heptose kinase I (LPS core synthesis) (HEPK1)
   ATP + Heptosyl-heptosyl-kdo2-lipidA → ADP + H+ + Phospho-heptosyl-heptosyl-kdo2-lipidA  (cytosol)

23. Heptosyltransferase III (LPS core synthesis) (HEPT3)
   ADP-L-glycero-D-manno-heptose + Phospho-heptosyl-heptosyl-kdo2-lipidA → ADP + H+ + Heptosyl-phospho-heptosyl-heptosyl-kdo2-lipidA  (cytosol)
   Genes: WP_075570094.1

24. LPS heptose kinase II (LPS core synthesis) (HEPK2)
   ATP + Heptosyl-phospho-heptosyl-heptosyl-kdo2-lipidA → ADP + H+ + Phospho-heptosyl-phospho-heptosyl-heptosyl-kdo2-lipidA  (cytosol)

25. 3-deoxy-D-manno-octulosonic acid transferase III (LPS core biosynthesis) (MOAT3C)
   CMP-3-deoxy-D-manno-octulosonate + Phospho-heptosyl-phospho-heptosyl-heptosyl-kdo2-lipidA → CMP + H+ + Kdo-phospho-heptosyl-phospho-heptosyl-heptosyl-kdo2-lipidA  (cytosol)

26. Rhamnosyltransferase I (LPS core biosynthesis) (RHAT1)
   DTDP-L-rhamnose + Kdo-phospho-heptosyl-phospho-heptosyl-heptosyl-kdo2-lipidA → DTDP + H+ + Inner core oligosaccharide lipid A (E coli)  (cytosol)

27. Glucosyltransferase I (LPS core synthesis) (GLCTR1)
   Inner core oligosaccharide lipid A (E coli) + UDPglucose → Glucosyl-inner core oligosaccharide lipid A + H+ + UDP  (cytosol)
   Genes: WP_075570318.1

28. Galactosyltransferase I (LPS core synthesis) (GALT1)
   Glucosyl-inner core oligosaccharide lipid A + UDPglucose → Galactosyl-glucosyl-inner core oligosaccharide lipid A + H+ + UDP  (cytosol)

29. Glucosyltransferase II (LPS core synthesis) (GLCTR2)
   Galactosyl-glucosyl-inner core oligosaccharide lipid A + UDPglucose → Glucosyl-galactosyl-glucosyl-inner core oligosaccharide lipid A + H+ + UDP  (cytosol)
   Genes: WP_075570089.1

30. Glucosyltransferase III (LPS core synthesis) (GLCTR3)
   Glucosyl-galactosyl-glucosyl-inner core oligosaccharide lipid A + UDPglucose → Glucosyl-glucosyl-galactosyl-glucosyl-inner core oligosaccharide lipid A + H+ + UDP  (cytosol)

31. Heptosyltransferase IV (LPS core synthesis) (HEPT4), EC 2.4.1.56
   ADP-L-glycero-D-manno-heptose + Glucosyl-glucosyl-galactosyl-glucosyl-inner core oligosaccharide lipid A → ADP + Core oligosaccharide lipid A + H+  (cytosol)

32. Core oligosaccharide lipid A transport via ABC system (periplasm) (COLIPAabcpp)
   ATP [cytosol] + Core oligosaccharide lipid A [cytosol] + H2O [cytosol] → ADP [cytosol] + H+ [cytosol] + Phosphate [cytosol] + Core oligosaccharide lipid A [periplasm]
   Genes: WP_075568454.1 or WP_075570645.1

33. Lipid A core kinase (periplasm) (COLIPAKpp)
   Core oligosaccharide lipid A + Undecaprenyl diphosphate → Core oligosaccharide lipid A diphosphate + Undecaprenyl phosphate  (periplasm)
   Genes: WP_075569644.1

34. Core oligosaccharide lipid A diphosphate transport via ABC system (periplasm to extracellular) (COLIPAPabctex)
   ATP [cytosol] + H2O [cytosol] + Core oligosaccharide lipid A diphosphate [periplasm] → ADP [cytosol] + H+ [cytosol] + Phosphate [cytosol] + Core oligosaccharide lipid A diphosphate [extracellular space]

35. O16 anitgen (x4) ligase (periplasm) (O16A4Lpp)
   Core oligosaccharide lipid A + (O16 antigen)x4 undecaprenyl diphosphate → H+ + (O16 antigen)x4 core oligosaccharide lipid A + Undecaprenyl diphosphate  (periplasm)

36. O16 antigen (x4) core oligosaccharide lipid A transport (periplasm to extracellular) (O16A4COLIPAtex)
   (O16 antigen)x4 core oligosaccharide lipid A [periplasm] → (O16 antigen)x4 core oligosaccharide lipid A [extracellular space]

37. Lipid A transport via ABC system (periplasm) (LIPAabcpp)
   ATP [cytosol] + H2O [cytosol] + KDO(2)-lipid (A) [cytosol] → ADP [cytosol] + H+ [cytosol] + Phosphate [cytosol] + KDO(2)-lipid (A) [periplasm]
   Genes: WP_075568454.1 or WP_075570645.1

38. Lipid A transport via vector (periplasm to extracellular) (LIPAtex)
   KDO(2)-lipid (A) [periplasm] → KDO(2)-lipid (A) [extracellular space]

39. Endotoxin Synthesis (palmitoleoyl ACP) (EDTXS3)
   Cis-hexadec-9-enoyl-[acyl-carrier protein] (n-C16:1) + KDO(2)-lipid IV(A) → Acyl carrier protein + KDO(2)-lipid IV(A) with palmitoleoyl  (cytosol)
   Genes: WP_075571245.1

40. Endotoxin Synthesis (myristoyl transferase) (EDTXS4)
   KDO(2)-lipid IV(A) with palmitoleoyl + Myristoyl-ACP (n-C14:0ACP) → Acyl carrier protein + Cold adapted KDO(2)-lipid (A)  (cytosol)

41. Lipid (cold) A transport via ABC system (periplasm) (LIPACabcpp)
   ATP [cytosol] + H2O [cytosol] + Cold adapted KDO(2)-lipid (A) [cytosol] → ADP [cytosol] + H+ [cytosol] + Phosphate [cytosol] + Cold adapted KDO(2)-lipid (A) [periplasm]
   Genes: WP_075568454.1 or WP_075570645.1

42. Cold lipid A transport via vector (periplasm to extracellular) (CLIPAtex)
   Cold adapted KDO(2)-lipid (A) [periplasm] → Cold adapted KDO(2)-lipid (A) [extracellular space]

43. Rhamanosyl-N-acetylglucosamyl-undecaprenyl diphosphate O-acetyltransferase (LPS O16 antigen biosynthesis) (O16AT)
   Acetyl-CoA + Rhamanosyl-N-acetylglucosamyl-undecaprenyl diphosphate → O-acetyl-rhamanosyl-N-acetylglucosamyl-undecaprenyl diphosphate + CoA  (cytosol)
   Genes: WP_075570741.1

44. Glucosyltransferase I (LPS O16 antigen biosynthesis) (O16GLCT1)
   O-acetyl-rhamanosyl-N-acetylglucosamyl-undecaprenyl diphosphate + UDPglucose → Glucosyl-O-acetyl-rhamanosyl-N-acetylglucosamyl-undecaprenyl diphosphate + H+ + UDP  (cytosol)

45. Galactofuranosyltransferase (LPS O16 antigen biosynthesis) (O16GALFT)
   Glucosyl-O-acetyl-rhamanosyl-N-acetylglucosamyl-undecaprenyl diphosphate + UDP-D-galacto-1,4-furanose → Galactofuranosyl-glucosyl-O-acetyl-rhamanosyl-N-acetylglucosamyl-undecaprenyl diphosphate + H+ + UDP  (cytosol)

46. Glucosyltransferase II (LPS O16 antigen biosynthesis) (O16GLCT2)
   Galactofuranosyl-glucosyl-O-acetyl-rhamanosyl-N-acetylglucosamyl-undecaprenyl diphosphate + UDPglucose → H+ + O16 antigen undecaprenyl diphosphate + UDP  (cytosol)

47. O16 antigen (flippase, cytoplasm to periplasm) (O16AUNDtpp)
   O16 antigen undecaprenyl diphosphate [cytosol] → O16 antigen undecaprenyl diphosphate [periplasm]

48. O16 antigen polymerase (periplasm) (O16AP1pp)
   2 O16 antigen undecaprenyl diphosphate → H+ + (O16 antigen)x2 undecaprenyl diphosphate + Undecaprenyl diphosphate  (periplasm)

49. O16 antigen polymerase (periplasm) (O16AP2pp)
   (O16 antigen)x2 undecaprenyl diphosphate + O16 antigen undecaprenyl diphosphate → H+ + (O16 antigen)x3 undecaprenyl diphosphate + Undecaprenyl diphosphate  (periplasm)

50. O16 antigen polymerase (periplasm) (O16AP3pp)
   (O16 antigen)x3 undecaprenyl diphosphate + O16 antigen undecaprenyl diphosphate → H+ + (O16 antigen)x4 undecaprenyl diphosphate + Undecaprenyl diphosphate  (periplasm)

51. Sedoheptulose 7-phosphate isomerase (S7PI), EC 5.3.1.28
   Sedoheptulose 7-phosphate → D-Glycero-D-manno-heptose 7-phosphate  (cytosol)
   Genes: WP_075568105.1 or WP_075570579.1

52. D-glycero-D-manno-heptose 7-phosphate kinase (GMHEPK)
   ATP + D-Glycero-D-manno-heptose 7-phosphate → ADP + D-Glycero-D-manno-heptose 1,7-bisphosphate + H+  (cytosol)
   Genes: WP_075570095.1 or WP_075570752.1

53. D-glycero-D-manno-heptose 1,7-bisphosphate phosphatase (GMHEPPA)
   D-Glycero-D-manno-heptose 1,7-bisphosphate + H2O → D-Glycero-D-manno-heptose 1-phosphate + Phosphate  (cytosol)

54. D-glycero-D-manno-hepose 1-phosphate adenyltransferase (GMHEPAT), EC 2.7.7.70
   ATP + D-Glycero-D-manno-heptose 1-phosphate + H+ → ADP-D-glycero-D-manno-heptose + Diphosphate  (cytosol)
   Genes: WP_075570095.1 or WP_075570752.1

55. ADP-D-glycero-D-manno-heptose epimerase (AGMHE), EC 5.1.3.20
   ADP-D-glycero-D-manno-heptose → ADP-L-glycero-D-manno-heptose  (cytosol)
   Genes: WP_075570080.1

56. UDP-glucuronate C-4'' decarboxylase (UDPGDC), EC 1.1.1.305
   NAD+ + UDP-D-glucuronate → CO2 + NADH + UDP-4-keto-pyranose  (cytosol)

57. UDP-4''-ketopentose:UDP-4-amino-4-deoxy-L-arabinose aminotransferase (UDPKAAT), EC 2.6.1.87
   L-Glutamate + UDP-4-keto-pyranose ⇌ 2-Oxoglutarate + Uridine 5''-diphospho-{beta}-4-deoxy-4-amino-L-arabinose  (cytosol)

58. Transport (cytoplasm to periplasm) (ULA4Ntppi)
   Undecaprenyl phosphate-4-amino-4-deoxy-L-arabinose [cytosol] → Undecaprenyl phosphate-4-amino-4-deoxy-L-arabinose [periplasm]